beta-Lactam resistance - Trueperella pyogenes TP6375
KEGG pathway tpy01501
Organism: Trueperella pyogenes TP6375 (Prokaryotes > Bacteria > Actinomycetota > Trueperella)
Derived from the reference map by orthology, which does not show that the pathway is active here.
Class: Human Diseases > Drug resistance: antimicrobial

The beta-lactam antibiotics are the most widely used group of antibiotics, which exert their effect by interfering with the structural crosslinking of peptidoglycans in bacterial cell walls. Over the past decades, a rapid increase in the number of beta-lactam-resistant clinical isolates is observed. Bacterial resistance to beta-lactam antibiotics can be achieved by any of the following strategies: producing inactivating enzymes called beta-lactamases, altering the beta-lactam targets of penicillin-binding proteins (PBPs), reducing transport of beta-lactams into the periplasmic space via changes in porins, and using the mechanisms for exclusion of beta-lactams by way of efflux pumps. Resistance may result from intrinsic properties of organisms, through gene mutations, and through plasmid- and transposon-specified genes.

## Interactions and regulation (reference wiring, genes placed by orthology)
* Key: -> activation, -| inhibition, => induced expression, =| repressed expression, --- binding, -+- dissociation, ..> indirect effect, -/- lost interaction, ... state change.
* beta-Lactam antibiotics -| CQ11_01650 [ftsI]

## Genes
* CQ11_02215: beta-hexosaminidase [K01207; EC 3.2.1.52]
* CQ11_01650: peptidoglycan glycosyltransferase [K03587; EC 3.4.16.4]
